L-arginine biosynthesis in Nocardia aurantia

Class: Amino-acid biosynthesis. Proteins placed by automatic annotation (unreviewed entries).

Sub-pathway: N(2)-acetyl-L-ornithine from L-glutamate
Step 1 of 4: amino-acid N-acetyltransferase (EC 2.3.1.1); glutamate N-acetyltransferase (EC 2.3.1.35). Genes: argJ (NRB56_64900, A0A7K0DYJ8)
  L-glutamate + acetyl-CoA = N-acetyl-L-glutamate + CoA + H(+) [RHEA:24292]
  N(2)-acetyl-L-ornithine + L-glutamate = N-acetyl-L-glutamate + L-ornithine [RHEA:15349]
Step 2 of 4: acetylglutamate kinase (EC 2.7.2.8). Genes: argB (NRB56_64890, A0A7K0DYT8)
  N-acetyl-L-glutamate + ATP = N-acetyl-L-glutamyl 5-phosphate + ADP [RHEA:14629]
Step 3 of 4: N-acetyl-gamma-glutamyl-phosphate reductase (EC 1.2.1.38). Genes: argC (NRB56_64910, A0A7K0DZD0)
  N-acetyl-L-glutamate 5-semialdehyde + phosphate + NADP(+) = N-acetyl-L-glutamyl 5-phosphate + NADPH + H(+) [RHEA:21588]
Step 4 of 4: acetylornithine transaminase (EC 2.6.1.11). Genes: argD (NRB56_64880, A0A7K0E175)
  N(2)-acetyl-L-ornithine + 2-oxoglutarate = N-acetyl-L-glutamate 5-semialdehyde + L-glutamate [RHEA:18049]

Sub-pathway: carbamoyl phosphate from bicarbonate
Step 1 of 1: carbamoyl-phosphate synthase (glutamine-hydrolyzing) (EC 6.3.5.5). Genes: carA (NRB56_46530, A0A7K0DW55)
  hydrogencarbonate + L-glutamine + 2 ATP + H2O = carbamoyl phosphate + L-glutamate + 2 ADP + phosphate + 2 H(+) [RHEA:18633]
  L-glutamine + H2O = L-glutamate + NH4(+) [RHEA:15889]
Step 1 of 1: carbamoyl-phosphate synthase (glutamine-hydrolyzing) (EC 6.3.5.5); carbamoyl-phosphate synthase (ammonia) (EC 6.3.4.16). Genes: carB (NRB56_46540, A0A7K0DTG7)
  hydrogencarbonate + L-glutamine + 2 ATP + H2O = carbamoyl phosphate + L-glutamate + 2 ADP + phosphate + 2 H(+) [RHEA:18633]
  hydrogencarbonate + NH4(+) + 2 ATP = carbamoyl phosphate + 2 ADP + phosphate + 2 H(+) [RHEA:18029]

Sub-pathway: L-arginine from L-ornithine and carbamoyl phosphate
Step 2 of 3: argininosuccinate synthase (EC 6.3.4.5). Genes: argG (NRB56_65090, A0A7K0E193)
  L-citrulline + L-aspartate + ATP = 2-(N(omega)-L-arginino)succinate + AMP + diphosphate + H(+) [RHEA:10932]
Step 3 of 3: argininosuccinate lyase (EC 4.3.2.1). Genes: argH (NRB56_65110, A0A7K0DYL7)
  2-(N(omega)-L-arginino)succinate = fumarate + L-arginine [RHEA:24020]

Not placed at a step:
Other members. Genes: argR (NRB56_64860, A0A7K0E033)
